Alpha-ribazole biosynthesis in Granulicella sibirica

Class: Nucleoside biosynthesis. Proteins placed by automatic annotation (unreviewed entries).

Sub-pathway: alpha-ribazole from 5,6-dimethylbenzimidazole
Step 1 of 2: nicotinate-nucleotide--dimethylbenzimidazole phosphoribosyltransferase (EC 2.4.2.21). Genes: cobT (GRAN_0225, A0A4Q0T027)
  5,6-dimethylbenzimidazole + nicotinate beta-D-ribonucleotide = alpha-ribazole 5'-phosphate + nicotinate + H(+) [RHEA:11196]
